# Glutathione metabolism - Cobetia amphilecti
KEGG pathway camh00480
Organism: Cobetia amphilecti (Prokaryotes > Bacteria > other Gammaproteobacteria > Cobetia)
Projected from a reference pathway through KEGG orthologs, so not all of it need apply to this organism.
Class: Metabolism > Metabolism of other amino acids

## Glutathione biosynthesis, glutamate => glutathione (module M00118, complete in this genome)
1. L-Glutamate => gamma-L-Glutamyl-L-cysteine. ATP + L-Glutamate + L-Cysteine <=> ADP + Orthophosphate + gamma-L-Glutamyl-L-cysteine (R00894, EC 6.3.2.2). Catalysed by glutamate---cysteine ligase: gshA (LCW13_13330).
2. gamma-L-Glutamyl-L-cysteine => Glutathione. ATP + gamma-L-Glutamyl-L-cysteine + Glycine <=> ADP + Orthophosphate + Glutathione (R00497, EC 6.3.2.3). Catalysed by glutathione synthase: gshB (LCW13_00190).

## Further reactions
* 5-Oxoproline => L-Glutamate. ATP + 5-Oxoproline + 2 H2O <=> ADP + Orthophosphate + L-Glutamate (R00251, EC 3.5.2.9). Catalysed by 5-oxoprolinase (ATP-hydrolysing) subunit A: LCW13_12525; 5-oxoprolinase (ATP-hydrolysing) subunit C: LCW13_12515.
* NADPH + Glutathione disulfide => NADP+ + Glutathione. 2 Glutathione + NADP+ <=> Glutathione disulfide + NADPH + H+ (R00115, EC 1.8.1.7). Catalysed by glutathione reductase (NADPH): gorA (LCW13_08960).
* Glutathione => Cys-Gly + L-Glutamate. Glutathione + H2O <=> Cys-Gly + L-Glutamate (R00494, EC 3.4.19.13). Catalysed by gamma-glutamyltranspeptidase / glutathione hydrolase: ggt (LCW13_03165).
* Cys-Gly => Glycine + L-Cysteine. Cys-Gly + H2O <=> L-Cysteine + Glycine (R00899, EC 3.4.11.1, 3.4.11.2, 3.4.13.-). Catalysed by leucyl aminopeptidase: LCW13_01480; aminopeptidase N: pepN (LCW13_11760); dipeptidase D: LCW13_01295.
* Glutathione + L-Amino acid => (5-L-Glutamyl)-L-amino acid + Cys-Gly. Glutathione + L-Amino acid <=> Cys-Gly + (5-L-Glutamyl)-L-amino acid (R01262, EC 2.3.2.2). Catalysed by gamma-glutamyltranspeptidase / glutathione hydrolase: ggt.
* RX + Glutathione => R-S-Glutathione. RX + Glutathione <=> Halide + R-S-Glutathione (R03522, EC 2.5.1.18). Catalysed by glutathione S-transferase: LCW13_10270, LCW13_12730, LCW13_15195, LCW13_00250.
* R-S-Glutathione => R-S-Cysteinylglycine + L-Glutamate. R-S-Glutathione + H2O <=> R-S-Cysteinylglycine + L-Glutamate (R03916, EC 2.3.2.2). Catalysed by gamma-glutamyltranspeptidase / glutathione hydrolase: ggt.
* R-S-Cysteinylglycine => S-Substituted L-cysteine + Glycine. R-S-Cysteinylglycine + H2O <=> S-Substituted L-cysteine + Glycine (R04951, EC 3.4.11.1, 3.4.11.2, 3.4.13.-). Catalysed by leucyl aminopeptidase: LCW13_01480; aminopeptidase N: pepN; dipeptidase D: LCW13_01295.
* Glutathione => Glutathione disulfide. 2 Glutathione + ROOH <=> Glutathione disulfide + H2O + ROH (R12578, EC 1.11.1.27). Catalysed by glutathione-dependent peroxiredoxin: LCW13_06200.
* NADP+ => NADPH. Isocitrate + NADP+ <=> 2-Oxoglutarate + CO2 + NADPH + H+ (R00267, EC 1.1.1.42). Catalysed by isocitrate dehydrogenase: icd (LCW13_13630).
* NADP+ => NADPH. 6-Phospho-D-gluconate + NADP+ <=> D-Ribulose 5-phosphate + CO2 + NADPH + H+ (R01528, EC 1.1.1.44). Catalysed by 6-phosphogluconate dehydrogenase: gnd (LCW13_01855).
* NADP+ => NADPH. 6-Phospho-D-gluconate + NADP+ <=> 6-Phospho-2-dehydro-D-gluconate + NADPH + H+ (R02034, EC 1.1.1.43). Catalysed by phosphogluconate 2-dehydrogenase: LCW13_10365.
* NADP+ => NADPH. beta-D-Glucose 6-phosphate + NADP+ <=> D-Glucono-1,5-lactone 6-phosphate + NADPH + H+ (R02736, EC 1.1.1.363, 1.1.1.49). Catalysed by glucose-6-phosphate 1-dehydrogenase: zwf (LCW13_03875).
* Putrescine => Spermidine. S-Adenosylmethioninamine + Putrescine <=> 5'-Methylthioadenosine + Spermidine (R01920, EC 2.5.1.16). Catalysed by spermidine synthase: speE (LCW13_00280).
* Cadaverine => Aminopropylcadaverine. S-Adenosylmethioninamine + Cadaverine <=> 5'-Methylthioadenosine + Aminopropylcadaverine (R08359, EC 2.5.1.16). Catalysed by spermidine synthase: speE.

## Modules complete in this genome
* Glutathione biosynthesis, glutamate => glutathione (M00118)
